Organism: Termitidicoccus mucosus. Proteins placed by automatic annotation (unreviewed entries).

Sub-pathway: N(2)-acetyl-L-ornithine from L-glutamate
Step 1 of 4: amino-acid N-acetyltransferase (EC 2.3.1.1). Genes: AW736_04710 (A0A178IPL8)
  L-glutamate + acetyl-CoA = N-acetyl-L-glutamate + CoA + H(+) [RHEA:24292]
Step 1 of 4: amino-acid N-acetyltransferase (EC 2.3.1.1); glutamate N-acetyltransferase (EC 2.3.1.35). Genes: argJ (AW736_25230, A0A178IAJ7)
  L-glutamate + acetyl-CoA = N-acetyl-L-glutamate + CoA + H(+) [RHEA:24292]
  N(2)-acetyl-L-ornithine + L-glutamate = N-acetyl-L-glutamate + L-ornithine [RHEA:15349]
Step 2 of 4: acetylglutamate kinase (EC 2.7.2.8). Genes: argB (AW736_25225, A0A178ICX2)
  N-acetyl-L-glutamate + ATP = N-acetyl-L-glutamyl 5-phosphate + ADP [RHEA:14629]
Step 3 of 4: N-acetyl-gamma-glutamyl-phosphate reductase (EC 1.2.1.38). Genes: argC (AW736_20540, A0A178ICV0)
  N-acetyl-L-glutamate 5-semialdehyde + phosphate + NADP(+) = N-acetyl-L-glutamyl 5-phosphate + NADPH + H(+) [RHEA:21588]
Step 4 of 4: acetylornithine transaminase (EC 2.6.1.11). Genes: argD (AW736_25220, A0A178IAF7)
  N(2)-acetyl-L-ornithine + 2-oxoglutarate = N-acetyl-L-glutamate 5-semialdehyde + L-glutamate [RHEA:18049]

Sub-pathway: carbamoyl phosphate from bicarbonate
Step 1 of 1: carbamoyl-phosphate synthase (glutamine-hydrolyzing) (EC 6.3.5.5). Genes: carA (AW736_13485, A0A178IGW4)
  hydrogencarbonate + L-glutamine + 2 ATP + H2O = carbamoyl phosphate + L-glutamate + 2 ADP + phosphate + 2 H(+) [RHEA:18633]
  L-glutamine + H2O = L-glutamate + NH4(+) [RHEA:15889]
Step 1 of 1: carbamoyl-phosphate synthase (glutamine-hydrolyzing) (EC 6.3.5.5); carbamoyl-phosphate synthase (ammonia) (EC 6.3.4.16). Genes: carB (AW736_14765, A0A178IGH7)
  hydrogencarbonate + L-glutamine + 2 ATP + H2O = carbamoyl phosphate + L-glutamate + 2 ADP + phosphate + 2 H(+) [RHEA:18633]
  hydrogencarbonate + NH4(+) + 2 ATP = carbamoyl phosphate + 2 ADP + phosphate + 2 H(+) [RHEA:18029]

Sub-pathway: L-arginine from L-ornithine and carbamoyl phosphate
Step 2 of 3: argininosuccinate synthase (EC 6.3.4.5). Genes: argG (AW736_13480, A0A178IHB4)
  L-citrulline + L-aspartate + ATP = 2-(N(omega)-L-arginino)succinate + AMP + diphosphate + H(+) [RHEA:10932]
Step 3 of 3: argininosuccinate lyase (EC 4.3.2.1). Genes: argH (AW736_13305, A0A178IJH2)
  2-(N(omega)-L-arginino)succinate = fumarate + L-arginine [RHEA:24020]

Pathway: L-arginine biosynthesis (amino-acid biosynthesis) in Termitidicoccus mucosus.
